Thiamine metabolism - Ciona intestinalis (yellow sea squirt)
KEGG pathway cin00730
Organism: Ciona intestinalis (yellow sea squirt) (Eukaryotes > Animals > other Chordates > Tunicates)
Projected from a reference pathway through KEGG orthologs, so not all of it need apply to this organism.
Class: Metabolism > Metabolism of cofactors and vitamins

## Reactions
- Thiamin monophosphate => Thiamine. Thiamin monophosphate + H2O <=> Thiamine + Orthophosphate (R02135, EC 3.1.3.1, 3.1.3.2). Catalysed by alkaline phosphatase: 100176308, 100176917, 100178630, 113474541, ciap (445594); low molecular weight phosphotyrosine protein phosphatase: 100184095, 100186652.
- Thiamine => Thiamin diphosphate. ATP + Thiamine <=> AMP + Thiamin diphosphate (R00619, EC 2.7.6.2). Catalysed by thiamine pyrophosphokinase: 100176036, 104265772.
- Thiamin diphosphate => Thiamin monophosphate. Thiamin diphosphate + H2O <=> Thiamin monophosphate + Orthophosphate (R00615, EC 3.6.1.15). Catalysed by nucleoside-triphosphatase: 104266877.
- Thiamin diphosphate => Thiamin triphosphate. Thiamin diphosphate + ADP <=> Thiamin triphosphate + AMP (R11319, EC 2.7.4.3). Catalysed by adenylate kinase: ci-ak58 (100177298), 100181027, 100182227, 100183643.
- [Enzyme]-cysteine + L-Cysteine => [Enzyme]-S-sulfanylcysteine. [Enzyme]-cysteine + L-Cysteine <=> [Enzyme]-S-sulfanylcysteine + L-Alanine (R07460, EC 2.8.1.7). Catalysed by cysteine desulfurase: 100177265.
